L-methionine biosynthesis via de novo pathway in Marinobacter pelagius

Class: Amino-acid biosynthesis. Proteins placed by automatic annotation (unreviewed entries).

Sub-pathway: L-homoserine from L-aspartate
Step 1 of 3: aspartate kinase (EC 2.7.2.4). Genes: SAMN04487961_2144 (A0A1I4W984)
  L-aspartate + ATP = 4-phospho-L-aspartate + ADP [RHEA:23776]
Step 2 of 3: aspartate-semialdehyde dehydrogenase (EC 1.2.1.11). Genes: asd (SAMN04487961_0860, A0A1I4STK3), asd (SAMN04487961_1544, A0A1I4USF9)
  L-aspartate 4-semialdehyde + phosphate + NADP(+) = 4-phospho-L-aspartate + NADPH + H(+) [RHEA:24284]
Step 3 of 3: homoserine dehydrogenase (EC 1.1.1.3). Genes: SAMN04487961_2809 (A0A1I4Y5E3)
  L-homoserine + NAD(+) = L-aspartate 4-semialdehyde + NADH + H(+) [RHEA:15757]

Sub-pathway: O-succinyl-L-homoserine from L-homoserine
Step 1 of 1: homoserine O-succinyltransferase (EC 2.3.1.46). Genes: metXS (SAMN04487961_0073, A0A1I4QEZ4)
  L-homoserine + succinyl-CoA = O-succinyl-L-homoserine + CoA [RHEA:22008]

Sub-pathway: L-homocysteine from O-succinyl-L-homoserine
Step 1 of 1. Genes: metZ (SAMN04487961_0849, A0A1I4SSK6)
  O-succinyl-L-homoserine + hydrogen sulfide = L-homocysteine + succinate [RHEA:27826]

Sub-pathway: L-methionine from L-homocysteine (MetE route)
Step 1 of 1: 5-methyltetrahydropteroyltriglutamate--homocysteine S-methyltransferase (EC 2.1.1.14). Genes: metE (SAMN04487961_3076, A0A1I4YYQ7)
  5-methyltetrahydropteroyltri-L-glutamate + L-homocysteine = tetrahydropteroyltri-L-glutamate + L-methionine [RHEA:21196]

Sub-pathway: L-methionine from L-homocysteine (MetH route)
Step 1 of 1: methionine synthase (EC 2.1.1.13). Genes: SAMN04487961_3169 (A0A1I4ZC33)
  (6S)-5-methyl-5,6,7,8-tetrahydrofolate + L-homocysteine = (6S)-5,6,7,8-tetrahydrofolate + L-methionine [RHEA:11172]
